Glycine cleavage in Megasphaera elsdenii DSM 20460

Genome GCF_003010495.1 (Negativicutes); 1 of 5 orthologous groups present.

- Lpd, Dihydrolipoyl dehydrogenase (COG1249; EC 1.8.1.4): C6362_RS09030 (WP_014016967.1, 503 aa), C6362_RS10905 (WP_014016610.1, 648 aa)
Not found in this genome: GcvP1 (COG0403), GcvP2 (COG1003), GcvT (COG0404), GcvH (COG0509)
